Organism: Celeribacter marinus. Proteins placed by automatic annotation (unreviewed entries).

Sub-pathway: D-ribose 5-phosphate from beta-D-ribopyranose
Step 2 of 2: ribokinase (EC 2.7.1.15). Genes: rbsK (IMCC12053_1786, A0A0N7HIN7)
  D-ribose + ATP = D-ribose 5-phosphate + ADP + H(+) [RHEA:13697]

Pathway: D-ribose degradation (carbohydrate metabolism) in Celeribacter marinus.
